Secondary metabolism > terpenoids > carotenoid biosynthesis > xanthophylls > carotenoid hydroxylase activities > carotenoid beta-ring hydroxylase (BCH)
Petunia axillaris, MapMan bin assignment (PLAZA 5.0)

Identifier: 9.1.6.2.1.1
Parent bin: Secondary metabolism > terpenoids > carotenoid biosynthesis > xanthophylls > carotenoid hydroxylase activities

Genes assigned to this bin (2):
- Peaxi162Scf00444g00126
- Peaxi162Scf00618g00079
